# Redox homeostasis > enzymatic reactive oxygen scavenging > glutathione peroxidase

Organism: Secale cereale
Source: MapMan bin assignment (PLAZA 5.0)

Genes assigned to this bin (6):
GWHGASIY010342, GWHGASIY012095, GWHGASIY019647, GWHGASIY019648, GWHGASIY021353, GWHGASIY032463

Identifier: 10.2.3
Parent bin: Redox homeostasis > enzymatic reactive oxygen scavenging
